Organism: Methanogenium organophilum DSM 3596, genome GCF_026684035.1 (Euryarchaeota); 11 of 12 orthologous groups of one pathway present.

- ModA, ABC-type molybdate transport system, periplasmic component (COG0725): OU421_RS02010 (WP_268186928.1, 274 aa), OU421_RS02015 (WP_268186929.1, 272 aa), OU421_RS04895 (WP_268187492.1, 273 aa), OU421_RS05350 (WP_268187576.1, 276 aa), OU421_RS06825 (WP_268185324.1, 327 aa), OU421_RS07060 (WP_268185369.1, 359 aa)
- ModB, ABC-type molybdate transport system, permease component (COG4149): OU421_RS05355 (WP_268187577.1, 273 aa)
- MoaA, GTP 3',8-cyclase MoaA (COG2896; EC 4.1.99.22): OU421_RS10660 (WP_268186073.1, 293 aa)
- MoaC, Molybdenum cofactor biosynthesis enzyme MoaC (COG0315; EC 4.6.1.17): OU421_RS01855 (WP_268186897.1, 154 aa)
- MoaE, Molybdopterin synthase catalytic subunit MoaE (COG0314; EC 2.8.1.12): OU421_RS07375 (WP_268185427.1, 130 aa), OU421_RS09650 (WP_268185890.1, 263 aa)
- MoaD, Molybdopterin synthase sulfur carrier subunit MoaD (COG1977; EC 2.8.1.12): OU421_RS02115 (WP_268186949.1, 98 aa), OU421_RS07380 (WP_268185428.1, 91 aa)
- MobA, Molybdopterin-guanine dinucleotide biosynthesis protein A (COG0746; EC 2.7.7.77): OU421_RS09430 (WP_268185847.1, 203 aa)
- MobB, Molybdopterin-guanine dinucleotide biosynthesis adapter protein (COG1763): OU421_RS09650 (WP_268185890.1, 263 aa)
- ThiF, Molybdopterin biosynthesis adenylyltransferase (COG0476; EC 2.7.7.80): OU421_RS02110 (WP_268186948.1, 244 aa)
- MoeA, Molybdopterin Mo-transferase (COG0303; EC 2.10.1.1): OU421_RS03610 (WP_268187247.1, 400 aa), OU421_RS03615 (WP_268187248.1, 623 aa)
- MoaB, Molybdopterin adenylyltransferase MoaB/MogA (COG0521; EC 2.7.7.75): OU421_RS06035 (WP_268187712.1, 162 aa)
Not found in this genome: ModC (COG4148)

Pathway or system: Molybdopterin biosynthesis.
